Mideas
Organism: Rattus norvegicus (translated from human by orthology)
Evidence: text mining, prediction, high-throughput screens or automatic expansion of pathway diagrams; not curated as such by hand
Identifier: D4ACA6

Text-mined or predicted regulation:
1. A0A0G2JSI8 regulates transcription of Mideas [HTRIdb, ReMap, DoRothEA confidence D; PMID 20610535]
2. Transcription factors without a cited paper, each regulates transcription of Mideas: A0A0A0MY02, A0A0G2JXN7, A0A0G2K7Q3, A0A8I5ZJF5, A0A8I5ZW83, A0A8I5ZY95, A0A8I6AKC1, A0A8I6AMA1, A6HC66, A6HIJ2, A6HJ62, A6HRJ3, A6HTZ6, A6I0N3, A6IHA5, A6IXY6, A6JL60, A6K2T4, A6K4S7, A6KC47, A6KCI3, Arid3a, Atf2, Atf7, Bach2, Bcl11a, Bcl6, Cdx2, Creb1, Crem, Cux1, E2f6, Ebf1, Elf3, Elk1, Erg, Esrra, Etv1, Etv4, Etv6, Fli1, Fosl1, Fosl2, Foxk2, Foxm1, Foxp1, Foxp2, Gata1, Gata6, Gtf2b, Hnf4g, Hsf1, Ikzf1, Irf2, Jun, Jund, Klf1, Klf5, Klf6, Lyl1, Maf, Mafb, Maff, Max, Maz, Mbd3, Meis1, Mxi1, Myc, Mynn, Myod1, Ncoa2, Nfe2, Nfe2l2, Nfic, Nfkb2, Nr1h2, Nr2c2, Nr2f2, Nr2f6, Nr3c1, Nr4a1, Nr5a2, Nrf1, Pax5, Pgr, Pknox1, Prox1, Rbpj, Relb, Runx1, Runx3, Rxra, Smad1, Smad5, Sox13, Sox6, Sox9, Sp1, Spi1, Tbp, Tcf12, Tcf3, Tcf7, Tcf7l2, Tead4, Terf1, Terf2, Tfap2a, Tp63, Twist1, Usf2, Yy1, Zbtb7a, Zeb1, Zeb2, Zfp658, Zkscan1, Znf24 [ReMap, DoRothEA confidence D]; A0A8I5ZMQ8, E2f4, Egr1, Ets1, Gata3, Hnf4a, Mitf, Tal1, Tfap2c [PAZAR, ReMap, DoRothEA confidence B]; A0A8I6ASJ8, Nfkb1 [ENCODE-proximal, ReMap, DoRothEA confidence D]; A6JIQ4, Cebpb [ENCODE-proximal, HOCOMOCO, JASPAR, ReMap, DoRothEA confidence C]; A6JL80, Atf3, Bhlhe40, Irf1, Kdm5b, Kmt2a, Mnt, Rara [ARACNe-GTEx, ReMap, DoRothEA confidence C]; Cebpd, Grhl2, Irf9, Nr2f1 [HOCOMOCO, ReMap, DoRothEA confidence C]; Ep300 [ENCODE-proximal]; Epas1, Prdm14 [PAZAR, DoRothEA confidence D]; Fos [JASPAR, PAZAR, ReMap, DoRothEA confidence B]; Foxa1 [ENCODE-proximal, HOCOMOCO, PAZAR, DoRothEA confidence C]; Gata2 [ENCODE-proximal, PAZAR, DoRothEA confidence D]; Mef2c, Znf143 [JASPAR, ReMap, DoRothEA confidence C]; Rela [HOCOMOCO, JASPAR, ReMap, DoRothEA confidence C]